Organism: Solanum lycopersicum
Source: MapMan bin assignment (MapMan store resource 539)

Genes assigned to this bin (1):
- Solyc06g065620

MapMan bin: Cell division > meiotic recombination > meiotic double strand break initiation > meiotic topoisomerase-VI complex > component b/MTOP6b
Identifier: 13.3.2.1.2
Parent bin: Cell division > meiotic recombination > meiotic double strand break initiation > meiotic topoisomerase-VI complex
